Pathway: Taurine and hypotaurine metabolism - Bacteroides faecium
KEGG pathway bfc00430
Organism: Bacteroides faecium (Prokaryotes > Bacteria > Bacteroidota > Bacteroides)
Projected from a reference pathway through KEGG orthologs, so not all of it need apply to this organism.
Class: Metabolism > Metabolism of other amino acids

Phosphate acetyltransferase-acetate kinase pathway, acetyl-CoA => acetate (module M00579, complete in this genome):
(1) Acetyl-CoA <=> Acetyl phosphate. Acetyl-CoA + Orthophosphate <=> CoA + Acetyl phosphate (R00230, EC 2.3.1.8). Catalysed by phosphate acetyltransferase: pta (BacF7301_07900).
(2) Acetyl phosphate <=> Acetate. ATP + Acetate <=> ADP + Acetyl phosphate (R00315, EC 2.7.2.1). Catalysed by acetate kinase: BacF7301_07905.

Further reactions:
L-Cysteate => Taurine. L-Cysteate <=> Taurine + CO2 (R01682, EC 4.1.1.15). Catalysed by glutamate decarboxylase: BacF7301_01795.
L-Alanine <=> Pyruvate. L-Alanine + NAD+ + H2O <=> Pyruvate + Ammonia + NADH + H+ (R00396, EC 1.4.1.1). Catalysed by alanine dehydrogenase: ald (BacF7301_22765).
3-Sulfino-L-alanine => Hypotaurine. 3-Sulfino-L-alanine <=> Hypotaurine + CO2 (R02466, EC 4.1.1.15). Catalysed by glutamate decarboxylase: BacF7301_01795.

Modules complete in this genome:
Phosphate acetyltransferase-acetate kinase pathway, acetyl-CoA => acetate (M00579)
